Organism: Calamus simplicifolius
Source: MapMan bin assignment (PLAZA 5.0)

Genes assigned to this bin (1):
- CALSI_Maker00050861

MapMan bin: Protein biosynthesis > ribosome biogenesis > small ribosomal subunit (SSU) > SSU processome > pre-40S ribosomal subunit nuclear assembly > UtpB module > assembly factor (UTP21)
Identifier: 17.1.3.2.1.3.2
Parent bin: Protein biosynthesis > ribosome biogenesis > small ribosomal subunit (SSU) > SSU processome > pre-40S ribosomal subunit nuclear assembly > UtpB module
